# unc-29
Organism: Caenorhabditis elegans
Protein name: Acetylcholine receptor subunit beta-type unc-29

Ligands in cell-cell communication lists:
unc-10 (Rab-3-interacting molecule unc-10): listed by Armingol 2022; Neuronal communication; membrane-bound; Organization of presynaptic sites to Cholinergic Receptor; putative based on literature